# Protein export - Contarinia nasturtii (swede midge)
KEGG pathway cns03060
Organism: Contarinia nasturtii (swede midge) (Eukaryotes > Animals > Insects > Diptera)
Genes are placed on KEGG's reference pathway by orthology. The organism may not use every step.
Class: Genetic Information Processing > Folding, sorting and degradation

The protein export is the active transport of proteins from the cytoplasm to the exterior of the cell, or to the periplasmic compartment in Gram-negative bacteria. The sec dependent pathway is the general protein export system that transports newly synthesized proteins into or across the cell membrane. The translocation channel is formed from a conserved trimeric membrane protein complex, called the Sec61/SecY complex. The twin-arginine translocation (Tat) pathway is another protein transport system that transports folded proteins in bacteria, archaea, and chloroplasts. Many Tat systems comprise three functionally different membrane proteins, TatA, TatB, and TatC, but TatA and TatE seem to have overlapping functions, with TatA having by far the more important role.

## Genes
- 116337103: mitochondrial inner membrane protein OXA1L-like isoform X1 [K03217]
- 116337636: mitochondrial inner membrane protein OXA1L-like isoform X1 [K03217]
- OXA1L (116338510): mitochondrial inner membrane protein OXA1L isoform X1 [K03217]
- Srp54k (116340474): signal recognition particle 54 kDa protein [K03106; EC 3.6.5.4]
- Sec61alpha (116336952): protein transport protein Sec61 subunit alpha [K10956]
- Sec61beta (116339261): protein transport protein Sec61 subunit beta [K09481]
- 116337156: protein transport protein Sec61 gamma-2 subunit [K07342]
- Trp1 (116336866): translocation protein SEC62 isoform X1 [K12275]
- Sec63 (116352368): translocation protein SEC63 homolog isoform X1 [K09540]
- Hsc70-3 (116342840): endoplasmic reticulum chaperone BiP [K09490; EC 5.6.1.10]
- Srp9 (116337691): signal recognition particle 9 kDa protein [K03109]
- Srp14 (116337500): signal recognition particle 14 kDa protein [K03104]
- Srp72 (116348286): signal recognition particle subunit SRP72 [K03108]
- Srp68 (116342126): signal recognition particle subunit SRP68 [K03107]
- Srp19 (116348967): signal recognition particle 19 kDa protein [K03105]
- SrpRalpha (116339810): signal recognition particle receptor subunit alpha homolog [K13431]
- SrpRbeta (116346105): signal recognition particle receptor subunit beta [K12272]
- 116337830: ATPase ASNA1 homolog [K01551; EC 7.3.2.7, 7.3.-.-]
- 116348455: Golgi to ER traffic protein 4 homolog [K23387]
- 116345247: ubiquitin-like protein 4A [K23388]
- 116338914: large proline-rich protein BAG6 isoform X1 [K23390]
- Sgt (116345433): small glutamine-rich tetratricopeptide repeat-containing protein beta [K16365]
- 116347139: uncharacterized protein LOC116347139 [K22384]
- 116339249: transmembrane protein 208 [K27164]
- 116338725: signal peptidase complex subunit 1-like [K12946; EC 3.4.-.-]
- 116338726: signal peptidase complex subunit 1-like [K12946; EC 3.4.-.-]
- Spase25 (116352295): signal peptidase complex subunit 2 [K12947; EC 3.4.-.-]
- Spase22-23 (116340138): signal peptidase complex subunit 3 [K12948; EC 3.4.-.-]
- twr (116336736): signal peptidase complex catalytic subunit SEC11A isoform X1 [K13280; EC 3.4.21.89]
- 116349338: mitochondrial inner membrane protease subunit 1 [K09647; EC 3.4.21.-]
- 116339032: mitochondrial inner membrane protease subunit 2 [K09648; EC 3.4.21.-]
